Organism: Streptococcus varani. Proteins placed by automatic annotation (unreviewed entries).

Other members. Genes: BN1356_00547 (A0A0E3WES0), BN1356_00549 (A0A0E4H4E7)

Pathway: isopentenyl diphosphate biosynthesis via mevalonate pathway (isoprenoid biosynthesis) in Streptococcus varani.
